# Nitrogen metabolism - Culex pipiens pallens (northern house mosquito)
KEGG pathway cpii00910
Organism: Culex pipiens pallens (northern house mosquito) (Eukaryotes > Animals > Insects > Diptera)
Genes are placed on KEGG's reference pathway by orthology. The organism may not use every step.
Class: Metabolism > Energy metabolism

[Reactions]
- Ammonia => L-Glutamine. ATP + L-Glutamate + Ammonia <=> ADP + Orthophosphate + L-Glutamine (R00253, EC 6.3.1.2). Catalysed by glutamine synthetase: 120425156, 120412806, Gs2 (120431993).
- L-Glutamate <=> Ammonia. L-Glutamate + NAD+ + H2O <=> 2-Oxoglutarate + Ammonia + NADH + H+ (R00243, EC 1.4.1.3). Catalysed by glutamate dehydrogenase (NAD(P)+): Gdh (120425993), bb8 (120422590).
- L-Glutamate <=> Ammonia. L-Glutamate + NADP+ + H2O <=> 2-Oxoglutarate + Ammonia + NADPH + H+ (R00248, EC 1.4.1.3). Catalysed by glutamate dehydrogenase (NAD(P)+): Gdh, bb8.
- L-Glutamine => L-Glutamate. 2 L-Glutamate + NAD+ <=> L-Glutamine + 2-Oxoglutarate + NADH + H+ (R00093, EC 1.4.1.14). Catalysed by glutamate synthase (NADH): 120430753.
- CO2 => HCO3-. HCO3- + H+ <=> CO2 + H2O (R10092, EC 4.2.1.1). Catalysed by carbonic anhydrase: 120420175, CAH3 (120415059), 120425358, CAH1 (120418286), CAH9 (120418992), CAH2 (120429619), CAH7 (120420182), 120421183, 120421198, 120421203, 120422966; carbonic anhydrase: CAHbeta (120413773); carbonic anhydrase 2: 120413796.
